Organism: Nocardia aurantia. Proteins placed by automatic annotation (unreviewed entries).

Sub-pathway: 4-amino-2-methyl-5-diphosphomethylpyrimidine from 5-amino-1-(5-phospho-D-ribosyl)imidazole
Step 2 of 3: hydroxymethylpyrimidine kinase (EC 2.7.1.49); phosphooxymethylpyrimidine kinase (EC 2.7.4.7). Genes: thiD (NRB56_66740, A0A7K0DZW1)
  4-amino-5-hydroxymethyl-2-methylpyrimidine + ATP = 4-amino-2-methyl-5-(phosphooxymethyl)pyrimidine + ADP + H(+) [RHEA:23096]
  4-amino-2-methyl-5-(phosphooxymethyl)pyrimidine + ATP = 4-amino-2-methyl-5-(diphosphooxymethyl)pyrimidine + ADP [RHEA:19893]

Sub-pathway: thiamine phosphate from 4-amino-2-methyl-5-diphosphomethylpyrimidine and 4-methyl-5-(2-phosphoethyl)-thiazole
Step 1 of 1: thiamine phosphate synthase (EC 2.5.1.3). Genes: thiE (NRB56_66560, A0A7K0DZ08)
  4-methyl-5-(2-phosphooxyethyl)-thiazole + 4-amino-2-methyl-5-(diphosphooxymethyl)pyrimidine + H(+) = thiamine phosphate + diphosphate [RHEA:22328]
  2-(2-carboxy-4-methylthiazol-5-yl)ethyl phosphate + 4-amino-2-methyl-5-(diphosphooxymethyl)pyrimidine + 2 H(+) = thiamine phosphate + CO2 + diphosphate [RHEA:47848]
  2-[(2R,5Z)-2-carboxy-4-methylthiazol-5(2H)-ylidene]ethyl phosphate + 4-amino-2-methyl-5-(diphosphooxymethyl)pyrimidine + 2 H(+) = thiamine phosphate + CO2 + diphosphate [RHEA:47844]

Sub-pathway: thiamine diphosphate from thiamine phosphate
Step 1 of 1: thiamine-phosphate kinase (EC 2.7.4.16). Genes: thiL_2 (NRB56_52760, A0A7K0DV88)
  thiamine phosphate + ATP = thiamine diphosphate + ADP [RHEA:15913]

Not placed at a step:
Member: glycine oxidase (EC 1.4.3.19). Genes: thiO (NRB56_66570, A0A7K0DZE7)
  glycine + O2 + H2O = glyoxylate + H2O2 + NH4(+) [RHEA:11532]
Member: phosphomethylpyrimidine synthase (EC 4.1.99.17). Genes: thiC (NRB56_66780, A0A7K0DZH2)
  5-amino-1-(5-phospho-beta-D-ribosyl)imidazole + S-adenosyl-L-methionine = 4-amino-2-methyl-5-(phosphooxymethyl)pyrimidine + CO + 5'-deoxyadenosine + formate + L-methionine + 3 H(+) [RHEA:24840]
Member: thiazole synthase (EC 2.8.1.10). Genes: thiG (NRB56_66590, A0A7K0DZ14)
  [ThiS sulfur-carrier protein]-C-terminal-Gly-aminoethanethioate + 2-iminoacetate + 1-deoxy-D-xylulose 5-phosphate = [ThiS sulfur-carrier protein]-C-terminal Gly-Gly + 2-[(2R,5Z)-2-carboxy-4-methylthiazol-5(2H)-ylidene]ethyl phosphate + 2 H2O + H(+) [RHEA:26297]

Pathway: thiamine diphosphate biosynthesis (cofactor biosynthesis) in Nocardia aurantia.
